Organism: Planomonospora parontospora subsp. sphaerica. Proteins placed by automatic annotation (unreviewed entries).

Sub-pathway: XMP from IMP
Step 1 of 1: IMP dehydrogenase (EC 1.1.1.205). Genes: guaB (PS9374_02115, A0A161LJ99)
  IMP + NAD(+) + H2O = XMP + NADH + H(+) [RHEA:11708]

Pathway: XMP biosynthesis via de novo pathway (purine metabolism) in Planomonospora parontospora subsp. sphaerica.
